MapMan bin: Cellular respiration > oxidative phosphorylation > ATP synthase complex > assembly > chaperone (ATP11)
Species: Setaria italica
Database: MapMan bin assignment (PLAZA 5.0)
Identifier: 2.4.6.3.2
Parent bin: Cellular respiration > oxidative phosphorylation > ATP synthase complex > assembly

Genes assigned to this bin (1):
- Seita.1G140100
